Nitrogen metabolism - Aquipluma nitroreducens
KEGG pathway anf00910
Organism: Aquipluma nitroreducens (Prokaryotes > Bacteria > Bacteroidota > Aquipluma)
Derived from the reference map by orthology, which does not show that the pathway is active here.
Class: Metabolism > Energy metabolism

Assimilatory nitrate reduction, nitrate => ammonia (module M00531, partly present)
1. Nitrate <=> Nitrite. Nitrite + Acceptor + H2O <=> Nitrate + Reduced acceptor (R00798, EC 1.7.99.-). Catalysed by nitrate reductase / nitrite oxidoreductase, alpha subunit: AQPE_4267, AQPE_4290; nitrate reductase / nitrite oxidoreductase, beta subunit: AQPE_4266, AQPE_4289; nitrate reductase gamma subunit: AQPE_4264, AQPE_4287.
2. Nitrite => Ammonia. Ammonia + 2 H2O + 6 Oxidized ferredoxin <=> Nitrite + 6 Reduced ferredoxin + 6 H+ (R00790, EC 1.7.7.1). Catalysed by ferredoxin-nitrite reductase: AQPE_4053.

Further reactions
  Nitric oxide => Nitrous oxide. 2 Nitric oxide + 2 Ferrocytochrome c + 2 H+ <=> Nitrous oxide + 2 Ferricytochrome c + H2O (R00294, EC 1.7.2.5). Catalysed by nitric oxide reductase subunit B: AQPE_1071.
  Nitrate => Nitrite. Nitrate + Hydroquinone <=> Nitrite + Quinone + H2O (R09497, EC 1.7.5.1). Catalysed by nitrate reductase / nitrite oxidoreductase, alpha subunit: AQPE_4267, AQPE_4290; nitrate reductase / nitrite oxidoreductase, beta subunit: AQPE_4266, AQPE_4289; nitrate reductase gamma subunit: AQPE_4264, AQPE_4287.
  Carbamoyl phosphate => Carbamate. ATP + Carbamate <=> ADP + Carbamoyl phosphate (R01395, EC 2.7.2.2). Catalysed by carbamate kinase: AQPE_5024.
  Ammonia => L-Glutamine. ATP + L-Glutamate + Ammonia <=> ADP + Orthophosphate + L-Glutamine (R00253, EC 6.3.1.2). Catalysed by glutamine synthetase: AQPE_1479, AQPE_4489.
  L-Glutamate <=> Ammonia. L-Glutamate + NADP+ + H2O <=> 2-Oxoglutarate + Ammonia + NADPH + H+ (R00248, EC 1.4.1.13, 1.4.1.4). Catalysed by glutamate dehydrogenase (NADP+): AQPE_0636, AQPE_1489; glutamate synthase (NADPH) large chain: AQPE_0761; glutamate synthase (NADPH) small chain: AQPE_0760, AQPE_3890, AQPE_4131.
  L-Glutamine => L-Glutamate. 2 L-Glutamate + NADP+ <=> L-Glutamine + 2-Oxoglutarate + NADPH + H+ (R00114, EC 1.4.1.13). Catalysed by glutamate synthase (NADPH) large chain: AQPE_0761; glutamate synthase (NADPH) small chain: AQPE_0760, AQPE_3890, AQPE_4131.
  Hydroxylamine => Ammonia. Ammonia + NAD+ + H2O <=> Hydroxylamine + NADH + H+ (R00143, EC 1.7.99.1). Catalysed by hydroxylamine reductase: AQPE_2553.
